Receptor: LOC103626007
Organism: Zea mays

Ligands in cell-cell communication lists:
1. A0A3L6E6Z6: listed by PlantPhoneDB; from orthologs
2. LOC100283475: listed by PlantPhoneDB; from orthologs
3. LOC109940172: listed by PlantPhoneDB; from orthologs